A KEGG organism pathway
Organism: Pistricoccus aurantiacus (Prokaryotes > Bacteria > other Gammaproteobacteria > Pistricoccus)
The steps and any description are KEGG's general ones. This genome's genes are matched to them by orthology.

Reactions:
  Chloroacetic acid => Glycolate. Chloroacetic acid + H2O <=> Glycolate + Hydrochloric acid (R05287, EC 3.8.1.2). Catalysed by 2-haloacid dehalogenase: FGL86_07575.
  trans-3-Chloro-2-propene-1-ol => trans-3-Chloroallyl aldehyde. trans-3-Chloro-2-propene-1-ol + NAD+ <=> trans-3-Chloroallyl aldehyde + NADH + H+ (R05233, EC 1.1.1.1). Catalysed by S-(hydroxymethyl)glutathione dehydrogenase / alcohol dehydrogenase: FGL86_08555; alcohol dehydrogenase, propanol-preferring: FGL86_16940, adhP (FGL86_17340).
  cis-3-Chloro-2-propene-1-ol => cis-3-Chloroallyl aldehyde. cis-3-Chloro-2-propene-1-ol + NAD+ <=> cis-3-Chloroallyl aldehyde + NADH + H+ (R05234, EC 1.1.1.1). Catalysed by S-(hydroxymethyl)glutathione dehydrogenase / alcohol dehydrogenase: FGL86_08555; alcohol dehydrogenase, propanol-preferring: FGL86_16940, adhP.

Name of this pathway: Chloroalkane and chloroalkene degradation - Pistricoccus aurantiacus
KEGG pathway paur00625
Class: Metabolism > Xenobiotics biodegradation and metabolism
